L-ascorbate biosynthesis in Gossypium klotzschianum

Class: Cofactor biosynthesis. Proteins placed by automatic annotation (unreviewed entries).

Member: L-gulonolactone oxidase (EC 1.1.3.8). Genes: Goklo_022096 (A0A7J8TLI0)
  L-gulono-1,4-lactone + O2 = L-ascorbate + H2O2 + H(+) [RHEA:32363]
Other members. Genes: Goklo_021732 (A0A7J8UW88)
